Organism: Kaistella treverensis. Proteins placed by automatic annotation (unreviewed entries).

Sub-pathway: carbamoyl phosphate from bicarbonate
Step 1 of 1: carbamoyl-phosphate synthase (glutamine-hydrolyzing) (EC 6.3.5.5). Genes: carA (SAMN05421638_0210, A0A1I3JK04)
  hydrogencarbonate + L-glutamine + 2 ATP + H2O = carbamoyl phosphate + L-glutamate + 2 ADP + phosphate + 2 H(+) [RHEA:18633]
  L-glutamine + H2O = L-glutamate + NH4(+) [RHEA:15889]
Step 1 of 1: carbamoyl-phosphate synthase (glutamine-hydrolyzing) (EC 6.3.5.5); carbamoyl-phosphate synthase (ammonia) (EC 6.3.4.16). Genes: carB (SAMN05421638_0211, A0A1I3JJB5)
  hydrogencarbonate + L-glutamine + 2 ATP + H2O = carbamoyl phosphate + L-glutamate + 2 ADP + phosphate + 2 H(+) [RHEA:18633]
  hydrogencarbonate + NH4(+) + 2 ATP = carbamoyl phosphate + 2 ADP + phosphate + 2 H(+) [RHEA:18029]

Pathway: L-arginine biosynthesis (amino-acid biosynthesis) in Kaistella treverensis.
